Organism: Rattus norvegicus

Inferred computationally, by protein orthology, from the curated human pathway; names of forms and residue numbers follow that pathway's proteins.

Steps in order:

Reaction 1: Phosphorylation of DCC by Fyn
Reaction: 2 ATP [cytosol] + NTN1:DCC oligomer:p-Y397-PTK2:MyrG-p-Y419-SRC,MyrG-p-Y420-FYN [plasma membrane] → NTN1:p-Y1420-DCC oligomer:p-Y397-PTK2:MyrG-p-Y419-SRC,MyrG-p-Y420-FYN [plasma membrane] + 2 ADP [cytosol]
Enzyme or catalyst: NTN1:DCC oligomer:p-Y397-PTK2:MyrG-p-Y419-SRC,MyrG-p-Y420-FYN [plasma membrane], protein tyrosine kinase activity (active unit: Fyn) (EC 2.7.10.2)
Where:
  NTN1:DCC oligomer:p-Y397-PTK2:MyrG-p-Y419-SRC,MyrG-p-Y420-FYN = complex of NTN1:DCC oligomer:p-Y397-PTK2, MyrG-p-Y419-SRC,MyrG-p-Y420-FYN
  NTN1:DCC oligomer:p-Y397-PTK2 = complex of NTN1:DCC oligomer, p-Y397-PTK2 (Ptk2)
  NTN1:DCC oligomer = complex of DCC, DCC:NTN1
  DCC:NTN1 = complex of DCC, Ghost homologue of NTN1
  p-Y397-PTK2 (Ptk2): with O4'-phospho-L-tyrosine at 397
  MyrG-p-Y419-SRC,MyrG-p-Y420-FYN = any of phospho-MyrG-p-Y419-SRC (Src), MyrG,p-Y420-Fyn
  phospho-MyrG-p-Y419-SRC (Src): with N-myristoylglycine at 2, O4'-phospho-L-tyrosine at 419
  MyrG,p-Y420-Fyn: with N-myristoylglycine at 2, O4'-phospho-L-tyrosine at 420
  NTN1:p-Y1420-DCC oligomer:p-Y397-PTK2:MyrG-p-Y419-SRC,MyrG-p-Y420-FYN = complex of MyrG-p-Y419-SRC,MyrG-p-Y420-FYN, NTN1:p-Y1420-DCC oligomer:p-Y397-PTK2
  NTN1:p-Y1420-DCC oligomer:p-Y397-PTK2 = complex of p-Y397-PTK2 (Ptk2), NTN1:p-Y1420-DCC oligomer
  NTN1:p-Y1420-DCC oligomer = complex of 2 phospho-Dcc, Ghost homologue of NTN1
  phospho-Dcc: with O4'-phospho-L-tyrosine at 1420
Evidence (PubMed): 18253061, 15557120, 15494734
Next: step 2

Reaction 2: DCC interacting NCK-1
Reaction: NTN1:p-Y1420-DCC oligomer:p-Y397-PTK2:MyrG-p-Y419-SRC,MyrG-p-Y420-FYN [plasma membrane] + NCK1 [cytosol] → NTN1:p-Y1420-DCC oligomer:p-Y397-PTK2:MyrG-p-Y419-SRC,MyrG-p-Y420-FYN:NCK1 [plasma membrane]
Where:
  NTN1:p-Y1420-DCC oligomer:p-Y397-PTK2:MyrG-p-Y419-SRC,MyrG-p-Y420-FYN:NCK1 = complex of NTN1:p-Y1420-DCC oligomer:p-Y397-PTK2:MyrG-p-Y419-SRC,MyrG-p-Y420-FYN, NCK1
Evidence (PubMed): 12149262
Next: step 3

Reaction 3: RhoGTPase GEF's recruited to DCC
Reaction: NTN1:p-Y1420-DCC oligomer:p-Y397-PTK2:MyrG-p-Y419-SRC,MyrG-p-Y420-FYN:NCK1 [plasma membrane] + TRIO [cytosol] → NTN1:p-Y1420-DCC oligomer:p-Y397-PTK2:MyrG-p-Y419-SRC,MyrG-p-Y420-FYN:NCK1:DOCK1,TRIO [plasma membrane]
Where:
  NTN1:p-Y1420-DCC oligomer:p-Y397-PTK2:MyrG-p-Y419-SRC,MyrG-p-Y420-FYN:NCK1:DOCK1,TRIO = complex of NTN1:p-Y1420-DCC oligomer:p-Y397-PTK2:MyrG-p-Y419-SRC,MyrG-p-Y420-FYN:NCK1, TRIO
Evidence (PubMed): 18066058, 12149262, 18212043, 15788770, 11817894
Next: step 5, step 4

Reaction 4: Activation of Rac1
Reaction: RAC1:GDP [cytosol] + GTP [cytosol] + NTN1:p-Y1420-DCC oligomer:p-Y397-PTK2:MyrG-p-Y419-SRC,MyrG-p-Y420-FYN:NCK1:DOCK1,TRIO [plasma membrane] → GDP [cytosol] + NTN1:p-Y1420-DCC oligomer:p-Y397-PTK2:MyrG-p-Y419-SRC,MyrG-p-Y420-FYN:NCK1:DOCK1,TRIO:RAC1:GTP [plasma membrane]
Enzyme or catalyst: NTN1:p-Y1420-DCC oligomer:p-Y397-PTK2:MyrG-p-Y419-SRC,MyrG-p-Y420-FYN:NCK1:DOCK1,TRIO [plasma membrane], guanyl-nucleotide exchange factor activity (active unit: TRIO)
Where:
  RAC1:GDP = complex of GDP, RAC1
  NTN1:p-Y1420-DCC oligomer:p-Y397-PTK2:MyrG-p-Y419-SRC,MyrG-p-Y420-FYN:NCK1:DOCK1,TRIO:RAC1:GTP = complex of Rac1:GTP, NTN1:p-Y1420-DCC oligomer:p-Y397-PTK2:MyrG-p-Y419-SRC,MyrG-p-Y420-FYN:NCK1:DOCK1,TRIO
  Rac1:GTP = complex of GTP, Rac1
Evidence (PubMed): 18066058, 18212043
Leads on, in another pathway, to: Activation of PAKs by RAC1 and CDC42; RAC1 and CDC42 activate PAK3; RAC1 and CDC42 activate PAK2

Reaction 5: Activation of Cdc42
Reaction: GTP [cytosol] + CDC42:GDP [cytosol] + NTN1:p-Y1420-DCC oligomer:p-Y397-PTK2:MyrG-p-Y419-SRC,MyrG-p-Y420-FYN:NCK1:DOCK1,TRIO [plasma membrane] → GDP [cytosol] + NTN1:p-Y1420-DCC oligomer:p-Y397-PTK2:MyrG-p-Y419-SRC,MyrG-p-Y420-FYN:NCK1:DOCK1,TRIO:CDC42:GTP [plasma membrane]
Enzyme or catalyst: NTN1:p-Y1420-DCC oligomer:p-Y397-PTK2:MyrG-p-Y419-SRC,MyrG-p-Y420-FYN:NCK1:DOCK1,TRIO [plasma membrane], guanyl-nucleotide exchange factor activity (active unit: TRIO)
Where:
  CDC42:GDP = complex of GDP, Cdc42
  NTN1:p-Y1420-DCC oligomer:p-Y397-PTK2:MyrG-p-Y419-SRC,MyrG-p-Y420-FYN:NCK1:DOCK1,TRIO:CDC42:GTP = complex of CDC42:GTP, NTN1:p-Y1420-DCC oligomer:p-Y397-PTK2:MyrG-p-Y419-SRC,MyrG-p-Y420-FYN:NCK1:DOCK1,TRIO
  CDC42:GTP = complex of GTP, CDC42
Evidence (PubMed): 15788770, 11817894
Leads on, in another pathway, to: Activation of PAKs by RAC1 and CDC42; RAC1 and CDC42 activate PAK3; RAC1 and CDC42 activate PAK2

Genes (8): Cdc42, Dcc, Fyn, Nck1, Ptk2, Rac1, Src, Trio

Name of the pathway: DCC mediated attractive signaling
Reactome R-RNO-418885

Parent pathway: Netrin-1 signaling

Evidence (PubMed): 12149262, 15494733, 9950216, 15557120, 17254765, 8861902, 15574733, 15960985, 11817894